Pathway: Porphyrin metabolism - Phocoena phocoena (harbor porpoise)
KEGG pathway pphc00860
Organism: Phocoena phocoena (harbor porpoise) (Eukaryotes > Animals > Mammals > Artiodactyla)
The steps and any description are KEGG's general ones. This genome's genes are matched to them by orthology.
Only part of this genome's gene assignments is listed here.
Class: Metabolism > Metabolism of cofactors and vitamins

Heme biosynthesis, animals and fungi, glycine => heme (module M00868, complete in this genome)
(1) Glycine => 5-Aminolevulinate. Succinyl-CoA + Glycine <=> 5-Aminolevulinate + CoA + CO2 (R00830, EC 2.3.1.37). Catalysed by 5-aminolevulinate synthase: ALAS1 (136128899), ALAS2 (136142458).
(2) 5-Aminolevulinate => Porphobilinogen. 2 5-Aminolevulinate <=> Porphobilinogen + 2 H2O (R00036, EC 4.2.1.24). Catalysed by porphobilinogen synthase: ALAD (136124135).
(3) Porphobilinogen => Hydroxymethylbilane. 4 Porphobilinogen + H2O <=> Hydroxymethylbilane + 4 Ammonia (R00084, EC 2.5.1.61). Catalysed by hydroxymethylbilane synthase: HMBS (136127587).
(4) Hydroxymethylbilane => Uroporphyrinogen III. Hydroxymethylbilane <=> Uroporphyrinogen III + H2O (R03165, EC 4.2.1.75). Catalysed by uroporphyrinogen-III synthase: UROS (136136267).
(5) Uroporphyrinogen III => Coproporphyrinogen III. Uroporphyrinogen III <=> Coproporphyrinogen III + 4 CO2 (R03197, EC 4.1.1.37). Catalysed by uroporphyrinogen decarboxylase: UROD (136122122).
(6) Coproporphyrinogen III => Protoporphyrinogen IX. Coproporphyrinogen III + Oxygen <=> Protoporphyrinogen IX + 2 CO2 + 2 H2O (R03220, EC 1.3.3.3). Catalysed by coproporphyrinogen III oxidase: CPOX (136122400).
(7) Protoporphyrinogen IX => Protoporphyrin. Protoporphyrinogen IX + 3 Oxygen <=> Protoporphyrin + 3 Hydrogen peroxide (R03222, EC 1.3.3.4). Catalysed by protoporphyrinogen/coproporphyrinogen III oxidase: PPOX (136125026).
(8) Protoporphyrin => Heme. Protoporphyrin + Fe2+ <=> Heme + 2 H+ (R00310, EC 4.98.1.1). Catalysed by protoporphyrin/coproporphyrin ferrochelatase: FECH (136132685).

Heme biosynthesis, bacteria, glutamyl-tRNA => coproporphyrin III => heme (module M00926, partly present)
(1) L-Glutamyl-tRNA(Glu) => (S)-4-Amino-5-oxopentanoate. Reaction R04109.
(2) (S)-4-Amino-5-oxopentanoate => 5-Aminolevulinate. Reaction R02272.
(3) 5-Aminolevulinate => Porphobilinogen. Reaction R00036 (ALAD), as in step 2 of module M00868.
(4) Porphobilinogen => Hydroxymethylbilane. Reaction R00084 (HMBS), as in step 3 of module M00868.
(5) Hydroxymethylbilane => Uroporphyrinogen III. Reaction R03165 (UROS), as in step 4 of module M00868.
(6) Uroporphyrinogen III => Coproporphyrinogen III. Reaction R03197 (UROD), as in step 5 of module M00868.
(7) Coproporphyrinogen III => Coproporphyrin III. Coproporphyrinogen III + 3 Oxygen <=> Coproporphyrin III + 3 Hydrogen peroxide (R04178, EC 1.3.3.15). Catalysed by protoporphyrinogen/coproporphyrinogen III oxidase: PPOX.
(8) Coproporphyrin III => Fe-coproporphyrin III. Fe-coproporphyrin III + 2 H+ <=> Coproporphyrin III + Fe2+ (R11329, EC 4.99.1.9). Catalysed by protoporphyrin/coproporphyrin ferrochelatase: FECH.
(9) Fe-coproporphyrin III => Heme. Reaction R11522.

Further reactions
* L-Glutamate => L-Glutamyl-tRNA(Glu). tRNA(Glu) + L-Glutamate + ATP <=> L-Glutamyl-tRNA(Glu) + Diphosphate + AMP (R05578, EC 6.1.1.17). Catalysed by glutamyl-tRNA synthetase: EARS2 (136135243), 136142301; bifunctional glutamyl/prolyl-tRNA synthetase: EPRS1 (136137592).
* Cob(II)yrinate a,c diamide => Adenosyl cobyrinate a,c diamide. 2 ATP + 2 Cob(II)yrinate a,c diamide + [Reduced NADPH---hemoprotein reductase] <=> 2 Triphosphate + 2 Adenosyl cobyrinate a,c diamide + [Oxidized NADPH---hemoprotein reductase] (R12184, EC 2.5.1.17). Catalysed by cob(I)alamin adenosyltransferase: MMAB (136133135).
* Cob(I)yrinate a,c diamide => Adenosyl cobyrinate a,c diamide. Cob(I)yrinate a,c diamide + ATP <=> Adenosyl cobyrinate a,c diamide + Triphosphate (R05220, EC 2.5.1.17). Catalysed by cob(I)alamin adenosyltransferase: MMAB.
* Uroporphyrinogen I => Coproporphyrinogen I. Uroporphyrinogen I <=> Coproporphyrinogen I + 4 CO2 (R04972, EC 4.1.1.37). Catalysed by uroporphyrinogen decarboxylase: UROD.
* Heme <=> Biliverdin + Fe2+. Heme + 3 [Reduced NADPH---hemoprotein reductase] + 3 Oxygen <=> Biliverdin + CO + Fe2+ + 3 [Oxidized NADPH---hemoprotein reductase] + 3 H2O (R00311, EC 1.14.14.18). Catalysed by heme oxygenase 1: HMOX1 (136130638).
* Fe2+ => Fe3+. Oxygen + 4 Fe2+ + 4 H+ <=> 4 Fe3+ + 2 H2O (R00078, EC 1.16.3.1). Catalysed by ferritin heavy chain: FTH1 (136126467); ceruloplasmin: CP (136121944); ferritin light chain: 136141345; hephaestin: HEPHL1 (136126613), HEPH (136142446); ferritin, mitochondrial: FTMT (136120917); frataxin: FXN (136124868).
* Biliverdin => Bilirubin. Bilirubin + NAD+ <=> Biliverdin + NADH + H+ (R02391, EC 1.3.1.24). Catalysed by biliverdin reductase: BLVRA (136128205); biliverdin reductase / flavin reductase: BLVRB (136141127).
* Bilirubin => Bilirubin beta-diglucuronide. 2 UDP-glucuronate + Bilirubin <=> 2 UDP + Bilirubin beta-diglucuronide (R02389, EC 2.4.1.17). Catalysed by glucuronosyltransferase: 136123163, 136123166, 136123406, 136125829.
* Bilirubin beta-diglucuronide => D-Urobilinogen. Bilirubin beta-diglucuronide + 2 H2O + 3 Reduced acceptor <=> D-Urobilinogen + 2 D-Glucuronate + 3 Acceptor (R04979, EC 3.2.1.31). Catalysed by beta-glucuronidase: GUSB (136134466).
* Biliverdin => Bilirubin. Bilirubin + NADP+ <=> Biliverdin + NADPH + H+ (R02393, EC 1.3.1.24). Catalysed by biliverdin reductase: BLVRA; biliverdin reductase / flavin reductase: BLVRB.
* Heme => Cytochrome c. Cytochrome c <=> Apocytochrome c + Heme (R02480, EC 4.4.1.17). Catalysed by cytochrome c heme-lyase: HCCS (136142903).
* Heme => Heme O. Heme + H2O + trans,trans-Farnesyl diphosphate <=> Heme O + Diphosphate (R07411, EC 2.5.1.141). Catalysed by heme o synthase: COX10 (136138782).
* Heme O => Heme A. Heme O + H2O + 2 Acceptor <=> Heme A + 2 Reduced acceptor (R07412, EC 1.17.99.9). Catalysed by heme a synthase: COX15 (136136139).
* Cob(I)alamin => Cobamide coenzyme. ATP + Cob(I)alamin <=> Triphosphate + Cobamide coenzyme (R01492, EC 2.5.1.17). Catalysed by cob(I)alamin adenosyltransferase: MMAB.
* Cobinamide => Adenosyl cobinamide. ATP + Cobinamide <=> Triphosphate + Adenosyl cobinamide (R07268, EC 2.5.1.17). Catalysed by cob(I)alamin adenosyltransferase: MMAB.

Modules complete in this genome
* Heme biosynthesis, animals and fungi, glycine => heme (M00868)
